1-deoxy-D-xylulose 5-phosphate biosynthesis in Nostoc flagelliforme CCNUN1

Class: Metabolic intermediate biosynthesis. Proteins placed by automatic annotation (unreviewed entries).

Sub-pathway: 1-deoxy-D-xylulose 5-phosphate from D-glyceraldehyde 3-phosphate and pyruvate
Step 1 of 1: 1-deoxy-D-xylulose-5-phosphate synthase (EC 2.2.1.7). Genes: dxs (COO91_01266, A0A2K8SIZ4), dxs (COO91_02464, A0A2K8SM91)
  D-glyceraldehyde 3-phosphate + pyruvate + H(+) = 1-deoxy-D-xylulose 5-phosphate + CO2 [RHEA:12605]
